Pathway: D-Amino acid metabolism - Mongoliitalea daihaiensis
KEGG pathway mda00470
Organism: Mongoliitalea daihaiensis (Prokaryotes > Bacteria > Bacteroidota > Mongoliitalea)
Derived from the reference map by orthology, which does not show that the pathway is active here.
Class: Metabolism > Metabolism of other amino acids

Hydroxyproline degradation, trans-4-hydroxy-L-proline => 2-oxoglutarate (module M00948, partly present):
(1) Hydroxyproline <=> cis-4-Hydroxy-D-proline (R03296, EC 5.1.1.8). Catalysed by 4-hydroxyproline epimerase: IPZ59_07220.
(2) cis-4-Hydroxy-D-proline => 1-Pyrroline-4-hydroxy-2-carboxylate. Reaction R11428. No gene is listed for this step.
(3) 1-Pyrroline-4-hydroxy-2-carboxylate => 2,5-Dioxopentanoate. 1-Pyrroline-4-hydroxy-2-carboxylate + H2O <=> 2,5-Dioxopentanoate + Ammonia (R02280, EC 3.5.4.22). Catalysed by 1-pyrroline-4-hydroxy-2-carboxylate deaminase: IPZ59_07210.
(4) 2,5-Dioxopentanoate => 2-Oxoglutarate. 2,5-Dioxopentanoate + NADP+ + H2O <=> 2-Oxoglutarate + NADPH + H+ (R00264, EC 1.2.1.26). Catalysed by 2,5-dioxopentanoate dehydrogenase: IPZ59_07215.

Further reactions:
- D-Ornithine <=> 5-Amino-2-oxopentanoic acid. D-Ornithine + 2-Oxo acid <=> 5-Amino-2-oxopentanoic acid + D-Amino acid (R02459, EC 2.6.1.21). Catalysed by D-alanine transaminase: IPZ59_19810.
- D-Arginine <=> 5-Guanidino-2-oxopentanoate. D-Arginine + 2-Oxo acid <=> 5-Guanidino-2-oxopentanoate + D-Amino acid (R02924, EC 2.6.1.21). Catalysed by D-alanine transaminase: IPZ59_19810.
- L-Arginine <=> D-Arginine (R00567, EC 5.1.1.10). Catalysed by amino-acid racemase: IPZ59_12060.
- L-Alanine <=> D-Alanine (R00401, EC 5.1.1.1). Catalysed by alanine racemase: alr (IPZ59_04455); Alr-MurF fusion protein: IPZ59_03310.
- D-Alanine <=> Pyruvate. D-Alanine + 2-Oxoglutarate <=> Pyruvate + D-Glutamate (R01148, EC 2.6.1.21). Catalysed by D-alanine transaminase: IPZ59_19810.
- D-Alanine => D-Alanyl-D-alanine. ATP + 2 D-Alanine <=> ADP + Orthophosphate + D-Alanyl-D-alanine (R01150, EC 6.3.2.4). Catalysed by D-alanine-D-alanine ligase: IPZ59_07675.
- D-Alanine <=> Pyruvate. D-Amino acid + Pyruvate <=> 2-Oxo acid + D-Alanine (R01344, EC 2.6.1.21). Catalysed by D-alanine transaminase: IPZ59_19810.
- L-Glutamine <=> D-Glutamine (R00579, EC 5.1.1.10). Catalysed by amino-acid racemase: IPZ59_12060.
- D-Glutamine => D-Glutamate. D-Glutamine + H2O <=> D-Glutamate + Ammonia (R01579, EC 3.5.1.2). Catalysed by glutaminase: IPZ59_19395, glsA (IPZ59_19660).
- D-Glutamate => UDP-N-acetylmuramoyl-L-alanyl-D-glutamate. ATP + UDP-N-acetylmuramoyl-L-alanine + D-Glutamate <=> ADP + Orthophosphate + UDP-N-acetylmuramoyl-L-alanyl-D-glutamate (R02783, EC 6.3.2.9). Catalysed by UDP-N-acetylmuramoylalanine--D-glutamate ligase: murD (IPZ59_08205).
- N-Acetyl-D-glutamate <=> N-Acetyl-L-glutamate (R13097, EC 5.1.1.25). Catalysed by L-Ala-D/L-Glu epimerase / N-acetyl-D-glutamate racemase: IPZ59_05165.
- L-Serine <=> D-Serine (R00589, EC 5.1.1.10). Catalysed by amino-acid racemase: IPZ59_12060.
- L-Ornithine <=> D-Ornithine (R00672, EC 5.1.1.10, 5.1.1.12). Catalysed by ornithine racemase: IPZ59_00690; amino-acid racemase: IPZ59_12060.
- D-Phenylalanine => Phenylpyruvate. D-Phenylalanine + H2O + Quinone <=> Phenylpyruvate + Ammonia + Hydroquinone (R01374, EC 1.4.5.1). Catalysed by D-amino-acid dehydrogenase: IPZ59_07070.
- D-Phenylalanine <=> Phenylpyruvate. D-Phenylalanine + 2-Oxoglutarate <=> Phenylpyruvate + D-Glutamate (R01582, EC 2.6.1.21). Catalysed by D-alanine transaminase: IPZ59_19810.
- L-Cysteine <=> D-Cysteine (R00903, EC 5.1.1.10). Catalysed by amino-acid racemase: IPZ59_12060.
- LL-2,6-Diaminoheptanedioate <=> meso-2,6-Diaminoheptanedioate (R02735, EC 5.1.1.7). Catalysed by diaminopimelate epimerase: IPZ59_03545.
- meso-2,6-Diaminoheptanedioate => L-Lysine. meso-2,6-Diaminoheptanedioate <=> L-Lysine + CO2 (R00451, EC 4.1.1.20). Catalysed by diaminopimelate decarboxylase: lysA (IPZ59_03675).
- L-Lysine <=> D-Lysine (R00460, EC 5.1.1.10). Catalysed by amino-acid racemase: IPZ59_12060.
- D-Lysine => 6-Amino-2-oxohexanoate. D-Lysine + 2-Oxo acid <=> 6-Amino-2-oxohexanoate + D-Amino acid (R02851, EC 2.6.1.21). Catalysed by D-alanine transaminase: IPZ59_19810.
